Alternate Carbon Metabolism in Gordonia malaquae NBRC 108250
Subsystem of EMBL GEMs Gordonia malaquae NBRC 108250, a genome-scale metabolic model of Gordonia malaquae NBRC 108250. It holds 60 reactions and 46 genes.
The model file names no subsystems; reactions are grouped by the subsystem or pathway that their identifiers have in BiGG, VMH, KEGG or MetaCyc, so a group may be only a fragment of its pathway.

1. 2hh24dd hydratase (2HH24DDH1)
   H2O + 2-Hydroxyhepta-2-4-dienedioate -> 2,4-Dihydroxyhept-2-enedioate  (cytosol)
   Genes: WP_008380014.1 or WP_081604259.1

2. 2,4-dihydroxyhept-2-ene-1,7-dioic acid aldolase (DHEDAA), EC 4.1.2.52
   2,4-Dihydroxyhept-2-enedioate -> Pyruvate + Succinic semialdehyde  (cytosol)

3. Methylisocitrate lyase (MCITL2), EC 4.1.3.30
   Methylisocitrate <-> Pyruvate + Succinate  (cytosol)
   Genes: WP_008379828.1

4. 3-hydroxycinnamate hydroxylase (3HCINNMH), EC 1.14.13.127
   3-hydroxycinnamic acid + H+ + NADH + O2 -> 2,3-dihydroxicinnamic acid + H2O + NAD+  (cytosol)

5. 2,3-dihydroxycinnamate 1,2-dioxygenase (DHCINDO), EC 1.13.11.16
   2,3-dihydroxicinnamic acid + O2 -> H+ + 2-hydroxy-6-ketononatrienedioate  (cytosol)

6. 2-hydroxy-6-ketononotrienedioate hydrolase (HKNTDH), EC 3.7.1.14
   H2O + 2-hydroxy-6-ketononatrienedioate -> Fumarate + H+ + 2-Oxopent-4-enoate  (cytosol)
   Genes: WP_008377104.1 or WP_008378556.1

7. 2-oxopent-4-enoate hydratase (OP4ENH), EC 4.2.1.80
   H2O + 2-Oxopent-4-enoate -> 4-Hydroxy-2-oxopentanoate  (cytosol)
   Genes: WP_008380004.1 or WP_008380014.1

8. 4-hydroxy-2-oxopentanoate aldolase (HOPNTAL), EC 4.1.3.39
   4-Hydroxy-2-oxopentanoate -> Acetaldehyde + Pyruvate  (cytosol)
   Genes: WP_008380000.1

9. Aldehyde dehydrogenase (acetaldehyde, NAD) (ALDD2x), EC 1.2.1.5
   Acetaldehyde + H2O + NAD+ -> Acetate + 2 H+ + NADH  (cytosol)
   Genes: WP_008376113.1 or WP_008377726.1

10. Aldehyde dehydrogenase (acetaldehyde, NADP) (ALDD2y), EC 1.2.1.5
   Acetaldehyde + H2O + NADP+ -> Acetate + 2 H+ + NADPH  (cytosol)
   Genes: WP_008377726.1

11. N-Acetylneuraminate lyase (ACNML), EC 4.1.3.3
   N-Acetylneuraminate -> N-Acetyl-D-mannosamine + Pyruvate  (cytosol)

12. N-acetyl-D-mannosamine kinase (AMANK), EC 2.7.1.60
   N-Acetyl-D-mannosamine + ATP -> N-Acetyl-D-mannosamine 6-phosphate + ADP + H+  (cytosol)

13. N-acetylmannosamine 6-phosphate epimerase (AMANAPEr), EC 5.1.3.9
   N-Acetyl-D-mannosamine 6-phosphate <-> N-Acetyl-D-glucosamine 6-phosphate  (cytosol)

14. N-acetylglucosamine-6-phosphate deacetylase (AGDC), EC 3.5.1.25
   N-Acetyl-D-glucosamine 6-phosphate + H2O -> Acetate + D-Glucosamine 6-phosphate  (cytosol)
   Genes: WP_008380470.1

15. Glucosamine-6-phosphate deaminase (G6PDA), EC 3.5.99.6
   D-Glucosamine 6-phosphate + H2O -> D-Fructose 6-phosphate + Ammonium  (cytosol)
   Genes: WP_008380911.1

16. D-fructose 6-phosphate phosphatase (F6PP)
   D-Fructose 6-phosphate + H2O -> D-Fructose + Phosphate  (cytosol)
   Genes: WP_008375705.1

17. Hexokinase (D-fructose:ATP) (HEX7), EC 2.7.1.4
   ATP + D-Fructose -> ADP + D-Fructose 6-phosphate + H+  (cytosol)

18. Mannose-6-phosphate isomerase (MAN6PI), EC 5.3.1.8
   D-Mannose 6-phosphate <-> D-Fructose 6-phosphate  (cytosol)
   Genes: WP_008378206.1

19. Alcohol dehydrogenase (methanol) (ALCD1), EC 1.1.1.244
   Methanol + NAD+ <-> Formaldehyde + H+ + NADH  (cytosol)
   Genes: WP_008381470.1

20. Alcohol dehydrogenase (glycerol) (ALCD19), EC 1.1.1.72
   D-Glyceraldehyde + H+ + NADH <-> Glycerol + NAD+  (cytosol)
   Genes: WP_008376115.1 or WP_008381476.1 or WP_040520484.1

21. Glycerol kinase (GLYK), EC 2.7.1.30
   ATP + Glycerol -> ADP + Glycerol 3-phosphate + H+  (cytosol)
   Genes: WP_008379869.1

22. Glycerol-3-phosphatase (G3PT), EC 3.1.3.21
   Glycerol 3-phosphate + H2O -> Glycerol + Phosphate  (cytosol)
   Genes: WP_008375705.1

23. Alcohol dehydrogenase (butanol) (ALCD4), EC 1.1.1, 1.1.1.-
   NAD+ + Butanol <-> Butanal + H+ + NADH  (cytosol)
   Genes: WP_008381470.1 or WP_008381476.1

24. Aldehyde dehydrogenase (butanal, NAD) (ALDD4)
   Butanal + H2O + NAD+ -> Butyrate (n-C4:0) + 2 H+ + NADH  (cytosol)
   Genes: WP_008376113.1

25. Aldehyde dehydrogenase (propanal, NADP) (ALDD3y)
   H2O + NADP+ + Propanal -> 2 H+ + NADPH + Propionate (n-C3:0)  (cytosol)
   Genes: WP_008377726.1

26. Acetate-CoA ligase (ADP-forming) (ACCOAL), EC 6.2.1.13
   ATP + CoA + Propionate (n-C3:0) -> ADP + Phosphate + Propanoyl-CoA  (cytosol)
   Genes: WP_008379058.1

27. 2-methylcitrate synthase (MCITS), EC 2.3.3.5
   H2O + Oxaloacetate + Propanoyl-CoA -> 2-Methylcitrate + CoA + H+  (cytosol)

28. 2-methylcitrate dehydratase (MCITD), EC 4.2.1.79
   2-Methylcitrate -> Cis-2-Methylaconitate + H2O  (cytosol)
   Genes: WP_008379830.1

29. 2-methylisocitrate dehydratase (MICITDr), EC 4.2.1.99
   Cis-2-Methylaconitate + H2O <-> Methylisocitrate  (cytosol)

30. 6-phospho-beta-glucosidase (BGLA1)
   H2O + 6pgg c -> D-Glucose 6-phosphate + D-Glucose  (cytosol)
   Genes: WP_008381578.1

31. Phosphoglucomutase (PGMT), EC 5.4.2.5
   D-Glucose 1-phosphate <-> D-Glucose 6-phosphate  (cytosol)
   Genes: WP_008375769.1 or WP_008378324.1

32. Alpha,alpha-trehalose-phosphate synthase (UDP-forming) (TRE6PS), EC 2.4.1.15
   D-Glucose 6-phosphate + UDPglucose -> H+ + Alpha,alpha'-Trehalose 6-phosphate + UDP  (cytosol)
   Genes: WP_008380563.1

33. Trehalose-phosphatase (TRE6PP), EC 3.1.3.12
   H2O + Alpha,alpha'-Trehalose 6-phosphate -> Phosphate + Trehalose  (cytosol)
   Genes: WP_008380561.1

34. Maltose trehalose isomerase (MTI), EC 5.4.99.16
   Trehalose <-> Maltose  (cytosol)

35. D(-)-tartrate dehydratase (DTARTD), EC 4.2.1.81
   D-tartrate -> H2O + Oxaloacetate  (cytosol)
   Genes: WP_040520940.1

36. Fatty acid oxidation (Butanoyl-CoA ) (FAO4)
   Butanoyl-CoA + FAD + H2O + NAD+ -> Acetoacetyl-CoA + FADH2 + H+ + NADH  (cytosol)

37. Formyl-CoA Transferase (FORCT), EC 2.8.3.16
   Formyl-CoA + Oxalate <-> Formate + Oxalyl-CoA  (cytosol)
   Genes: WP_008382226.1 or WP_040519411.1

38. Fructose-1-phosphate kinase (FRUK), EC 2.7.1.56
   ATP + D-Fructose 1-phosphate -> ADP + D-Fructose 1,6-bisphosphate + H+  (cytosol)
   Genes: WP_008379265.1

39. Galactokinase (GALKr), EC 2.7.1.6
   ATP + D-Galactose <-> ADP + Alpha-D-Galactose 1-phosphate + H+  (cytosol)
   Genes: WP_008378273.1

40. B-galactosidase (LACZpp), EC 3.2.1.23
   H2O + Lactose -> D-Galactose + D-Glucose  (periplasm)

41. Lactaldehyde dehydrogenase (LCADi), EC 1.2.1.22
   H2O + L-Lactaldehyde + NAD+ -> 2 H+ + L-Lactate + NADH  (cytosol)
   Genes: WP_008376113.1 or WP_008377726.1 or WP_008382035.1 or WP_040520484.1

42. Lacaldehyde reductase (S-propane-1,2-diol forming) (LCARS), EC 1.1.1.77
   H+ + L-Lactaldehyde + NADH <-> (S)-Propane-1,2-diol + NAD+  (cytosol)

43. Maltodextrin phosphorylase (maltopentaose) (MLTP1), EC 2.4.1.1
   Maltopentaose + Phosphate <-> D-Glucose 1-phosphate + Maltotetraose  (cytosol)

44. Maltodextrin glucosidase (maltotetraose) (MLTG2)
   H2O + Maltotetraose -> D-Glucose + Maltotriose  (cytosol)

45. Maltodextrin glucosidase (maltotriose) (MLTG1), EC 3.2.1.20
   H2O + Maltotriose -> D-Glucose + Maltose  (cytosol)

46. Methylmalonyl-CoA mutase (MMM2), EC 5.4.99.2
   Succinyl-CoA -> (R)-Methylmalonyl-CoA  (cytosol)
   Genes: WP_008376161.1 and WP_008376164.1

47. Methylmalonyl-CoA epimerase (MME), EC 5.1.99.1
   (R)-Methylmalonyl-CoA <-> (S)-Methylmalonyl-CoA  (cytosol)
   Genes: WP_008376039.1 or WP_008378767.1

48. Phosphoglycolate phosphatase (PGLYCP), EC 3.1.3.18
   2-Phosphoglycolate + H2O -> Glycolate + Phosphate  (cytosol)
   Genes: WP_008376857.1 or WP_008378324.1

49. Glycolate oxidase (GLYCTO2)
   Glycolate + Ubiquinone-8 -> Glyoxylate + Ubiquinol-8  (cytosol)
   Genes: WP_040520316.1

50. Glycolate oxidase (GLYCTO3)
   Glycolate + Menaquinone 8 -> Glyoxylate + Menaquinol 8  (cytosol)
   Genes: WP_040520316.1

51. Glycolate oxidase (GLYCTO4)
   2-Demethylmenaquinone 8 + Glycolate -> 2-Demethylmenaquinol 8 + Glyoxylate  (cytosol)
   Genes: WP_040520316.1

52. Phosphomannomutase (PMANM), EC 5.4.2.8
   D-Mannose 1-phosphate <-> D-Mannose 6-phosphate  (cytosol)
   Genes: WP_008379885.1 or WP_040520155.1

53. Mannose 6-phosphate phosphatase (MN6PP)
   H2O + D-Mannose 6-phosphate -> D-Mannose + Phosphate  (cytosol)
   Genes: WP_008375705.1 or WP_008381813.1

54. Phosphopentomutase 2 (deoxyribose) (PPM2), EC 5.4.2.7
   2-Deoxy-D-ribose 1-phosphate <-> 2-Deoxy-D-ribose 5-phosphate  (cytosol)

55. Deoxyribose-phosphate aldolase (DRPA), EC 4.1.2.4
   2-Deoxy-D-ribose 5-phosphate -> Acetaldehyde + Glyceraldehyde 3-phosphate  (cytosol)
   Genes: WP_008380556.1

56. Taurine dioxygenase (TAUDO), EC 1.14.11.17
   2-Oxoglutarate + O2 + Taurine -> Aminoacetaldehyde + CO2 + H+ + Sulfite + Succinate  (cytosol)
   Genes: WP_008379029.1

57. Tartronate semialdehyde reductase (TRSARr), EC 1.1.1.60
   2-Hydroxy-3-oxopropanoate + H+ + NADH <-> (R)-Glycerate + NAD+  (cytosol)
   Genes: WP_008381688.1

58. UDPglucose 4-epimerase (UDPG4E), EC 5.1.3.2
   UDPglucose <-> UDPgalactose  (cytosol)
   Genes: WP_008377475.1 or WP_008377612.1 or WP_008381845.1

59. Ribose 5-phosphate phosphatase (R5PP)
   H2O + Alpha-D-Ribose 5-phosphate -> Phosphate + D-Ribose  (cytosol)
   Genes: WP_008375705.1

60. Ribokinase (RBK), EC 2.7.1.15
   ATP + D-Ribose -> ADP + H+ + Alpha-D-Ribose 5-phosphate  (cytosol)